Polyketide sugar unit biosynthesis - Treponema primitia
KEGG pathway tpi00523
Organism: Treponema primitia (Prokaryotes > Bacteria > Spirochaetota > Treponema)
Derived from the reference map by orthology, which does not show that the pathway is active here.
Class: Metabolism > Metabolism of terpenoids and polyketides

[dTDP-L-Rha biosynthesis, Glc-1P => dTDP-L-Rha (module M00793, complete in this genome)]
1. D-Glucose 1-phosphate => dTDP-glucose. dTTP + D-Glucose 1-phosphate <=> Diphosphate + dTDP-glucose (R02328, EC 2.7.7.24). Catalysed by glucose-1-phosphate thymidylyltransferase: rfbA (TREPR_2382).
2. dTDP-glucose => dTDP-4-oxo-6-deoxy-D-glucose. dTDP-glucose <=> dTDP-4-oxo-6-deoxy-D-glucose + H2O (R06513, EC 4.2.1.46). Catalysed by dTDP-glucose 4,6-dehydratase: rfbB (TREPR_2385).
3. dTDP-4-oxo-6-deoxy-D-glucose <=> dTDP-4-dehydro-beta-L-rhamnose (R06514, EC 5.1.3.13). Catalysed by dTDP-4-dehydrorhamnose 3,5-epimerase: rfbC (TREPR_2383), TREPR_2376.
4. dTDP-4-dehydro-beta-L-rhamnose => dTDP-L-rhamnose. dTDP-L-rhamnose + NADP+ <=> dTDP-4-dehydro-beta-L-rhamnose + NADPH + H+ (R02777, EC 1.1.1.133). Catalysed by dTDP-4-dehydrorhamnose reductase: TREPR_0202, rfbD (TREPR_2384).

[Modules complete in this genome]
dTDP-L-Rha biosynthesis, Glc-1P => dTDP-L-Rha (M00793)
